[NiFe] hydrogenase maturation in Solidesulfovibrio carbinoliphilus subsp. oakridgensis

Class: Protein modification. Proteins placed by automatic annotation (unreviewed entries).

Member. Genes: DFW101_0677 (G7QE38)
  C-terminal L-cysteinyl-[HypE protein] + carbamoyl phosphate + ATP + H2O = C-terminal S-carboxamide-L-cysteinyl-[HypE protein] + AMP + phosphate + diphosphate + H(+) [RHEA:55636]
